Organism: Beta vulgaris subsp. vulgaris
Source: MapMan bin assignment (MapMan store resource 534)

Genes assigned to this bin (4):
bv2_043770_cjqh bv7_164250_pmiw bv9_205900_xrcd bv_001810_zdxq

MapMan bin: Protein homeostasis > ubiquitin-proteasome system > ubiquitin-fold protein conjugation > ubiquitin conjugation (ubiquitylation) > ubiquitin-ligase E3 activities > RING-domain E3 ligase activities > E3 ubiquitin ligase (CHY)
Identifier: 19.2.2.1.4.3.14
Parent bin: Protein homeostasis > ubiquitin-proteasome system > ubiquitin-fold protein conjugation > ubiquitin conjugation (ubiquitylation) > ubiquitin-ligase E3 activities > RING-domain E3 ligase activities
